Pathway: Biosynthesis of various plant secondary metabolites - Rouxiella sp. WC2420
KEGG pathway rou00999
Organism: Rouxiella sp. WC2420 (Prokaryotes > Bacteria > Enterobacteria > Rouxiella)
The steps and any description are KEGG's general ones. This genome's genes are matched to them by orthology.
Only part of this genome's gene assignments is listed here.
Class: Metabolism > Biosynthesis of other secondary metabolites

## Reactions
- L-Methionine => S-Adenosyl-L-methionine. Orthophosphate + Diphosphate + S-Adenosyl-L-methionine <=> ATP + L-Methionine + H2O (R00177, EC 2.5.1.6). Catalysed by S-adenosylmethionine synthetase: metK (AB3G37_03725).
- cis-beta-D-Glucosyl-2-hydroxycinnamate => cis-2-Hydroxycinnamate. cis-beta-D-Glucosyl-2-hydroxycinnamate + H2O <=> cis-2-Hydroxycinnamate + D-Glucose (R04998, EC 3.2.1.21). Catalysed by beta-glucosidase: AB3G37_03040, AB3G37_09465.
